Chorismate biosynthesis in Paenibacillus selenitireducens

Class: Metabolic intermediate biosynthesis. Proteins placed by automatic annotation (unreviewed entries).

Sub-pathway: chorismate from D-erythrose 4-phosphate and phosphoenolpyruvate
Step 2 of 7: 3-dehydroquinate synthase (EC 4.2.3.4). Genes: aroB (BVG16_03825, A0A1T2XNK7)
  7-phospho-2-dehydro-3-deoxy-D-arabino-heptonate = 3-dehydroquinate + phosphate [RHEA:21968]
Step 3 of 7: 3-dehydroquinate dehydratase (EC 4.2.1.10). Genes: aroQ (BVG16_03135, A0A1T2XND1)
  3-dehydroquinate = 3-dehydroshikimate + H2O [RHEA:21096]
Step 4 of 7: shikimate dehydrogenase (NADP(+)) (EC 1.1.1.25). Genes: aroE (BVG16_10795, A0A1T2XFH6)
  shikimate + NADP(+) = 3-dehydroshikimate + NADPH + H(+) [RHEA:17737]
Step 5 of 7: shikimate kinase (EC 2.7.1.71). Genes: aroK (BVG16_11745, A0A1T2XF62)
  shikimate + ATP = 3-phosphoshikimate + ADP + H(+) [RHEA:13121]
Step 6 of 7: 3-phosphoshikimate 1-carboxyvinyltransferase (EC 2.5.1.19). Genes: aroA (BVG16_11755, A0A1T2XFT1)
  3-phosphoshikimate + phosphoenolpyruvate = 5-O-(1-carboxyvinyl)-3-phosphoshikimate + phosphate [RHEA:21256]
Step 7 of 7: chorismate synthase (EC 4.2.3.5). Genes: aroC (BVG16_03820, A0A1T2XNZ3)
  5-O-(1-carboxyvinyl)-3-phosphoshikimate = chorismate + phosphate [RHEA:21020]
